MapMan bin: Photosynthesis > photophosphorylation > chlororespiration > NADH dehydrogenase-like (NDH) complex > subcomplex A > component NdhI
Species: Hordeum vulgare
Database: MapMan bin assignment (PLAZA 5.0)
Identifier: 1.1.8.1.2.2
Parent bin: Photosynthesis > photophosphorylation > chlororespiration > NADH dehydrogenase-like (NDH) complex > subcomplex A

Genes assigned to this bin (2):
- Horvu_MOREX_5H01G373900
- Horvu_MOREX_3H01G394300
